A KEGG organism pathway
Organism: Halorarum salinum (Prokaryotes > Archaea > Methanobacteriota > Halorarum)
The steps and any description are KEGG's general ones. This genome's genes are matched to them by orthology.
Only part of this genome's gene assignments is listed here.

Reaction sequence 1 (genes listed for only part of it):
(1) D-Mannose => D-Mannose 6-phosphate. Reaction R01326.
(2) D-Mannose 6-phosphate <=> D-Mannose 1-phosphate (R01818, EC 5.4.2.8). Catalysed by phosphomannomutase / phosphoglucomutase: glmM (HUG12_03405).
(3) D-Mannose 1-phosphate => GDP-mannose. GTP + D-Mannose 1-phosphate <=> Diphosphate + GDP-mannose (R00885, EC 2.7.7.13). Catalysed by mannose-1-phosphate guanylyltransferase: HUG12_02455.

Further reactions:
* D-Fructose => D-Fructose 6-phosphate. ATP + D-Fructose <=> ADP + D-Fructose 6-phosphate (R00760, EC 2.7.1.4). Catalysed by fructokinase: HUG12_08045.
* D-Fructose 1,6-bisphosphate => D-Fructose 6-phosphate. D-Fructose 1,6-bisphosphate + H2O <=> D-Fructose 6-phosphate + Orthophosphate (R00762, EC 3.1.3.11). Catalysed by fructose-1,6-bisphosphatase I: HUG12_08710.
* D-Fructose 1,6-bisphosphate <=> D-Glyceraldehyde 3-phosphate. D-Fructose 1,6-bisphosphate <=> Glycerone phosphate + D-Glyceraldehyde 3-phosphate (R01068, EC 4.1.2.13). Catalysed by fructose-bisphosphate aldolase, class I: HUG12_08715; fructose-bisphosphate aldolase / 2-amino-3,7-dideoxy-D-threo-hept-6-ulosonate synthase: HUG12_16500.
* D-Glyceraldehyde 3-phosphate <=> Glycerone phosphate (R01015, EC 5.3.1.1). Catalysed by triosephosphate isomerase (TIM): tpiA (HUG12_11060).
* D-Fructose 1-phosphate <=> Glycerone phosphate + D-Glyceraldehyde (R02568, EC 4.1.2.13). Catalysed by fructose-bisphosphate aldolase, class I: HUG12_08715; fructose-bisphosphate aldolase / 2-amino-3,7-dideoxy-D-threo-hept-6-ulosonate synthase: HUG12_16500.

This pathway is Fructose and mannose metabolism - Halorarum salinum.
KEGG pathway halu00051
Class: Metabolism > Carbohydrate metabolism
